Betaine biosynthesis via choline pathway in Pseudooceanicola marinus

Class: Amine and polyamine biosynthesis. Proteins placed by automatic annotation (unreviewed entries).

Sub-pathway: betaine from betaine aldehyde
Step 1 of 1: betaine-aldehyde dehydrogenase (EC 1.2.1.8); choline dehydrogenase (EC 1.1.99.1). Genes: betA (PSM7751_01571, A0A1X6Z034)
  betaine aldehyde + NAD(+) + H2O = glycine betaine + NADH + 2 H(+) [RHEA:15305]
  choline + A = betaine aldehyde + AH2 [RHEA:17433]

Not placed at a step:
Other members. Genes: betI_1 (PSM7751_01568, A0A1X6YZJ6)
